Phospholipid metabolism in Copsychus sechellarum

Class: Lipid metabolism. Proteins placed by automatic annotation (unreviewed entries).

Member: phosphatidate phosphatase (EC 3.1.3.4); diacylglycerol diphosphate phosphatase (EC 3.6.1.75); 2-lysophosphatidate phosphatase (EC 3.1.3.106). Genes: Plpp1 (COPSEC_R05212, A0A851W254)
  a 1,2-diacyl-sn-glycero-3-phosphate + H2O = a 1,2-diacyl-sn-glycerol + phosphate [RHEA:27429]
  sphing-4-enine 1-phosphate + H2O = sphing-4-enine + phosphate [RHEA:27518]
  N-(octanoyl)-sphing-4-enine-1-phosphate + H2O = N-octanoylsphing-4-enine + phosphate [RHEA:62040]
  1,2-dihexadecanoyl-sn-glycero-3-phosphate + H2O = 1,2-dihexadecanoyl-sn-glycerol + phosphate [RHEA:43236]
  (9Z)-octadecenoyl-sn-glycero-3-phosphate + H2O = (9Z-octadecenoyl)-glycerol + phosphate [RHEA:50884]
  a monoacyl-sn-glycero-3-phosphate + H2O = a monoacylglycerol + phosphate [RHEA:46736]
  N-(9Z-octadecenoyl)-ethanolamine phosphate + H2O = N-(9Z-octadecenoyl) ethanolamine + phosphate [RHEA:62160]
  an N-acylsphing-4-enine 1-phosphate + H2O = an N-acylsphing-4-enine + phosphate [RHEA:33743]
  1,2-di-(9Z-octadecenoyl)-sn-glycero-3-phosphate + H2O = 1,2-di-(9Z-octadecenoyl)-sn-glycerol + phosphate [RHEA:43244]
  1-(9Z-octadecenoyl)-sn-glycero-3-phosphate + H2O = 1-(9Z-octadecenoyl)-sn-glycerol + phosphate [RHEA:39835]
  a 1,2-diacyl-sn-glycerol 3-diphosphate + H2O = a 1,2-diacyl-sn-glycero-3-phosphate + phosphate + H(+) [RHEA:27449]
  1-hexadecanoyl-2-(9Z-octadecenoyl)-sn-glycero-3-phosphate + H2O = 1-hexadecanoyl-2-(9Z-octadecenoyl)-sn-glycerol + phosphate [RHEA:41255]
  a 1-acyl-sn-glycero-3-phosphate + H2O = a 1-acyl-sn-glycerol + phosphate [RHEA:33155]
Other members. Genes: Lpcat1 (COPSEC_R05832, A0A851UZT8), Plpp4 (COPSEC_R05597, A0A851V2W6), Plpp5 (COPSEC_R09292, A0A851VLV2)
